Base excision repair - Streptomyces flavofungini
KEGG pathway sfp03410
Organism: Streptomyces flavofungini (Prokaryotes > Bacteria > Actinomycetota > Streptomyces)
Projected from a reference pathway through KEGG orthologs, so not all of it need apply to this organism.
Class: Genetic Information Processing > Replication and repair

Genes
nth (QUY26_17650): endonuclease III [K10773; EC 3.2.2.-, 4.2.99.18]
QUY26_01870: uracil-DNA glycosylase [K03648; EC 3.2.2.27]
ung (QUY26_34485): uracil-DNA glycosylase [K03648; EC 3.2.2.27]
QUY26_16750: A/G-specific adenine glycosylase [K03575; EC 3.2.2.31]
QUY26_31510: DNA-3-methyladenine glycosylase [K03652; EC 3.2.2.21]
QUY26_04410: DNA-formamidopyrimidine glycosylase family protein [K10563; EC 3.2.2.23, 4.2.99.18]
mutM (QUY26_10475): bifunctional DNA-formamidopyrimidine glycosylase/DNA-(apurinic or apyrimidinic site) lyase [K10563; EC 3.2.2.23, 4.2.99.18]
QUY26_09690: DNA-formamidopyrimidine glycosylase family protein [K05522; EC 3.2.2.-, 4.2.99.18]
QUY26_26190: DNA-formamidopyrimidine glycosylase family protein [K05522; EC 3.2.2.-, 4.2.99.18]
QUY26_07045: AlkA N-terminal domain-containing protein [K13529; EC 3.2.2.21]
QUY26_07865: Ada metal-binding domain-containing protein [K13529; EC 3.2.2.21]
QUY26_12990: DNA-3-methyladenine glycosylase I [K01246; EC 3.2.2.20]
QUY26_07255: exodeoxyribonuclease III [K01142; EC 3.1.11.2]
QUY26_23230: exodeoxyribonuclease III [K01142; EC 3.1.11.2]
QUY26_29570: deoxyribonuclease IV [K01151; EC 3.1.21.2]
polA (QUY26_30230): DNA polymerase I [K02335; EC 2.7.7.7]
ligA (QUY26_11005): NAD-dependent DNA ligase LigA [K01972; EC 6.5.1.2]
